Organism: Citrobacter telavivensis. Proteins placed by automatic annotation (unreviewed entries).

Sub-pathway: D-glucose from alpha,alpha-trehalose
Step 1 of 1: alpha,alpha-trehalase (EC 3.2.1.28). Genes: treF (GBB84_15050, A0A6L5EAR7)
  alpha,alpha-trehalose + H2O = alpha-D-glucose + beta-D-glucose [RHEA:32675]

Pathway: trehalose degradation (glycan degradation) in Citrobacter telavivensis.
